# Photosynthesis > photophosphorylation > photosystem I

Organism: Arabidopsis thaliana
Source: MapMan bin assignment (MapMan store resource 532)

Photosynthesis > photophosphorylation > photosystem I > LHC-I complex (6):
- LHCA1 (chlorophyll a-b binding protein 6)
- LHCA2 (photosystem I light harvesting complex protein)
- LHCA3 (PSI type III chlorophyll a/b-binding protein)
- LHCA4 (light-harvesting chlorophyll-protein complex I subunit A4)
- Lhca5 (photosystem I light harvesting complex protein 5)
- Lhca6 (PSI type II chlorophyll a/b-binding protein (Lhca2*1))

Photosynthesis > photophosphorylation > photosystem I > PS-I complex (17):
psaJ, PSAG, PSAD-2, PSAH-1, PSAH2, PSAO, PSAE-1, psaC, PSAF, PSAD-1, PSAE-2, PSAK, psaA, psaB, psaI, PSAL, PSAN

Photosynthesis > photophosphorylation > photosystem I > assembly and maintenance (8):
AT1G22700, CEST, EDA3, HCF101, PDE329, PPD1, ycf3, ycf4

Identifier: 1.1.4
Parent bin: Photosynthesis > photophosphorylation
Child terms with annotated genes: Photosynthesis > photophosphorylation > photosystem I > LHC-I complex (6); Photosynthesis > photophosphorylation > photosystem I > PS-I complex (17); Photosynthesis > photophosphorylation > photosystem I > assembly and maintenance (8)
